EMBL GEMs Roseinatronobacter thiooxidans ALG1: Nucleotide Salvage Pathway
Organism: Roseinatronobacter thiooxidans ALG1
96 reactions and 47 genes.
The model file names no subsystems; reactions are grouped by the subsystem or pathway that their identifiers have in BiGG, VMH, KEGG or MetaCyc, so a group may be only a fragment of its pathway.

1. 2',3'-cyclic-nucleotide phosphodiesterase (UMP) (periplasm), EC 3.1.4.16
   2',3'-Cyclic UMP + H2O => 3'-UMP + H+  (periplasm)
   Genes: WP_084386133.1

2. 3'-nucleotidase (UMP) (periplasm), EC 3.1.3.6
   3'-UMP + H2O => Phosphate + Uridine  (periplasm)
   Genes: WP_084386133.1

3. 2',3'-cyclic-nucleotide phosphodiesterase (CMP) (periplasm), EC 3.1.4.16
   2',3'-Cyclic CMP + H2O => 3'-cmp + H+  (periplasm)
   Genes: WP_084386133.1

4. 3'-nucleotidase (CMP) (periplasm), EC 3.1.3.6
   3'-cmp + H2O => Cytidine + Phosphate  (periplasm)
   Genes: WP_084386133.1

5. 2',3'-cyclic-nucleotide phosphodiesterase (AMP) (periplasm), EC 3.1.4.16
   2',3'-Cyclic AMP + H2O => 3'-AMP + H+  (periplasm)
   Genes: WP_084386133.1

6. 3'-nucleotidase (AMP) (periplasm), EC 3.1.3.6
   3'-AMP + H2O => Adenosine + Phosphate  (periplasm)
   Genes: WP_084386133.1

7. 2',3'-cyclic-nucleotide phosphodiesterase (GMP) (periplasm), EC 3.1.4.16
   2',3'-Cyclic GMP + H2O => 3'-GMP + H+  (periplasm)
   Genes: WP_084386133.1

8. 3'-nucleotidase (GMP) (periplasm), EC 3.1.3.6
   3'-GMP + H2O => Guanosine + Phosphate  (periplasm)
   Genes: WP_084386133.1

9. Adenylate kinase, EC 2.7.4.3
   AMP + ATP <=> 2 ADP  (cytosol)
   Genes: WP_084386116.1

10. Adentylate kinase (GTP), EC 2.7.4.4
   AMP + GTP <=> ADP + GDP  (cytosol)
   Genes: WP_084386116.1

11. Adenylate cyclase, EC 4.6.1.1
   ATP => CAMP + Diphosphate  (cytosol)

12. 3',5'-cyclic-nucleotide phosphodiesterase, EC 3.1.4.53
   CAMP + H2O => AMP + H+  (cytosol)
   Genes: WP_071470043.1

13. AMP nucleosidase, EC 3.2.2.4
   AMP + H2O => Adenine + Alpha-D-Ribose 5-phosphate  (cytosol)
   Genes: WP_071469329.1

14. Adenine deaminase, EC 3.5.4.2
   Adenine + H+ + H2O => Hypoxanthine + Ammonium  (cytosol)
   Genes: WP_071469081.1

15. Hypoxanthine dehydrogenase, EC 1.17.1.4
   H2O + Hypoxanthine + NAD+ => H+ + NADH + Xanthine  (cytosol)
   Genes: WP_071469642.1 or (WP_071468404.1 and WP_071468405.1)

16. Purine-nucleoside phosphorylase (Xanthosine), EC 2.4.2.1
   Phosphate + Xanthosine <=> Alpha-D-Ribose 1-phosphate + Xanthine  (cytosol)
   Genes: WP_071468963.1

17. Purine-nucleoside phosphorylase (Adenosine), EC 2.4.2.1
   Adenosine + Phosphate <=> Adenine + Alpha-D-Ribose 1-phosphate  (cytosol)
   Genes: WP_071468963.1

18. Purine-nucleoside phosphorylase (Deoxyadenosine), EC 2.4.2.1
   Deoxyadenosine + Phosphate <=> 2-Deoxy-D-ribose 1-phosphate + Adenine  (cytosol)
   Genes: WP_071468963.1

19. Deoxyuridine phosphorylase, EC 2.4.2.4
   Deoxyuridine + Phosphate <=> 2-Deoxy-D-ribose 1-phosphate + Uracil  (cytosol)
   Genes: WP_071468963.1 or WP_071469930.1

20. Purine-nucleoside phosphorylase (Deoxyguanosine), EC 2.4.2.4
   Deoxyguanosine + Phosphate <=> 2-Deoxy-D-ribose 1-phosphate + Guanine  (cytosol)
   Genes: WP_071468963.1

21. Purine-nucleoside phosphorylase (Deoxyinosine), EC 2.4.2.4
   Deoxyinosine + Phosphate <=> 2-Deoxy-D-ribose 1-phosphate + Hypoxanthine  (cytosol)
   Genes: WP_071468963.1

22. Thymidine phosphorylase, EC 2.4.2.4
   Phosphate + Thymidine <=> 2-Deoxy-D-ribose 1-phosphate + Thymine  (cytosol)
   Genes: WP_071469930.1

23. Hypoxanthine phosphoribosyltransferase (Hypoxanthine), EC 2.4.2.8
   Hypoxanthine + 5-Phospho-alpha-D-ribose 1-diphosphate => IMP + Diphosphate  (cytosol)
   Genes: WP_071469046.1 or WP_071470767.1

24. Purine-nucleoside phosphorylase (Inosine), EC 2.4.2.15
   Inosine + Phosphate <=> Hypoxanthine + Alpha-D-Ribose 1-phosphate  (cytosol)
   Genes: WP_071468963.1

25. Purine-nucleoside phosphorylase (Guanosine), EC 2.4.2.15
   Guanosine + Phosphate <=> Guanine + Alpha-D-Ribose 1-phosphate  (cytosol)
   Genes: WP_071468963.1

26. Guanine deaminase, EC 3.5.4.3
   Guanine + H+ + H2O => Ammonium + Xanthine  (cytosol)
   Genes: WP_071468407.1

27. Xanthine dehydrogenase, EC 1.17.1.4
   H2O + NAD+ + Xanthine => H+ + NADH + Urate  (cytosol)
   Genes: WP_071469642.1 or (WP_071468404.1 and WP_071468405.1)

28. Xanthine phosphoribosyltransferase, EC 2.4.2.8
   5-Phospho-alpha-D-ribose 1-diphosphate + Xanthine => Diphosphate + Xanthosine 5'-phosphate  (cytosol)
   Genes: WP_071469046.1

29. 5'-nucleotidase (XMP), EC 3.1.3.5
   H2O + Xanthosine 5'-phosphate => Phosphate + Xanthosine  (cytosol)
   Genes: WP_084386133.1

30. Xanthosine hydrolase, EC 3.2.2.1
   H2O + Xanthosine => D-Ribose + Xanthine  (cytosol)
   Genes: WP_071468952.1

31. Guanine phosphoribosyltransferase, EC 2.4.2.8
   Guanine + 5-Phospho-alpha-D-ribose 1-diphosphate => GMP + Diphosphate  (cytosol)
   Genes: WP_071469046.1 or WP_071470767.1

32. Guanylate kinase (GMP:ATP), EC 2.7.4.8
   ATP + GMP <=> ADP + GDP  (cytosol)
   Genes: WP_071470772.1

33. 5'-nucleotidase (GMP), EC 3.1.3.5
   GMP + H2O => Guanosine + Phosphate  (cytosol)
   Genes: WP_084386133.1

34. Uracil phosphoribosyltransferase, EC 2.4.2.9
   5-Phospho-alpha-D-ribose 1-diphosphate + Uracil => Diphosphate + UMP  (cytosol)
   Genes: WP_071470454.1

35. 5'-nucleotidase (UMP), EC 3.1.3.5
   H2O + UMP => Phosphate + Uridine  (cytosol)
   Genes: WP_084386133.1

36. UMP kinase, EC 2.7.4.4
   ATP + UMP <=> ADP + UDP  (cytosol)
   Genes: WP_071469047.1 or WP_071469097.1

37. ATP amine hydrolysis (spontaneous), EC 3.5.4.18
   ATP + H+ + H2O => ITP + Ammonium  (cytosol)
   Genes: none (spontaneous)

38. Adentylate kinase (ITP)
   AMP + ITP <=> ADP + IDP  (cytosol)
   Genes: WP_084386116.1

39. Nucleoside-triphosphatase (ITP), EC 3.6.1.5
   H2O + ITP => H+ + IDP + Phosphate  (cytosol)
   Genes: WP_071471081.1

40. Nucleoside triphosphate pyrophosphorylase (itp), EC 3.6.1.8
   H2O + ITP => H+ + IMP + Diphosphate  (cytosol)
   Genes: WP_071468077.1

41. Cytosine deaminase, EC 3.5.4.1
   Cytosine + H+ + H2O => Ammonium + Uracil  (cytosol)
   Genes: WP_071469172.1 or WP_071470217.1 or WP_071470297.1

42. Cytidylate kinase (CMP), EC 2.7.4.25
   ATP + CMP <=> ADP + CDP  (cytosol)
   Genes: WP_071469047.1 or WP_071469097.1

43. Nucleoside-diphosphate kinase (ATP:CDP), EC 2.7.4.6
   ATP + CDP <=> ADP + CTP  (cytosol)
   Genes: WP_071469693.1

44. Nucleoside-triphosphatase (CTP), EC 3.6.1.5
   CTP + H2O => CDP + H+ + Phosphate  (cytosol)
   Genes: WP_071471081.1

45. Ribonucleoside-diphosphate reductase (CDP), EC 1.17.4.1
   CDP + Reduced thioredoxin => DCDP + H2O + Oxidized thioredoxin  (cytosol)
   Genes: WP_071468239.1 or WP_071468372.1 or WP_071471049.1

46. Cytidylate kinase (dCMP), EC 2.7.4.25
   ATP + DCMP <=> ADP + DCDP  (cytosol)
   Genes: WP_071469047.1 or WP_071469097.1

47. Nucleoside-diphosphate kinase (ATP:dCDP), EC 2.7.4.6
   ATP + DCDP <=> ADP + DCTP  (cytosol)
   Genes: WP_071469693.1

48. Nucleoside triphosphate pyrophosphorylase (dctp), EC 3.6.1.65
   DCTP + H2O => DCMP + H+ + Diphosphate  (cytosol)
   Genes: WP_071468451.1 or WP_071469379.1 or WP_084386551.1

49. 5'-nucleotidase (dCMP), EC 3.1.3.89
   DCMP + H2O => Deoxycytidine + Phosphate  (cytosol)
   Genes: WP_084386133.1

50. Deoxycytidine deaminase, EC 3.5.4.5
   Deoxycytidine + H+ + H2O => Deoxyuridine + Ammonium  (cytosol)
   Genes: WP_084386402.1

51. Deoxyuridine kinase (ATP:Deoxyuridine), EC 2.7.1.21
   ATP + Deoxyuridine => ADP + DUMP + H+  (cytosol)
   Genes: WP_071470390.1

52. 5'-nucleotidase (dUMP), EC 3.1.3.89
   DUMP + H2O => Deoxyuridine + Phosphate  (cytosol)
   Genes: WP_084386133.1

53. Thymidylate synthase, EC 2.1.1.45
   DUMP + 5,10-Methylenetetrahydrofolate => 7,8-Dihydrofolate + DTMP  (cytosol)
   Genes: WP_071468361.1

54. DTMP kinase, EC 2.7.4.9
   ATP + DTMP <=> ADP + DTDP  (cytosol)
   Genes: WP_071469101.1

55. Nucleoside-diphosphate kinase (ATP:dTDP), EC 2.7.4.6
   ATP + DTDP <=> ADP + DTTP  (cytosol)
   Genes: WP_071469693.1

56. Nucleoside triphosphate pyrophosphorylase (dttp), EC 3.6.1.19
   DTTP + H2O => DTMP + H+ + Diphosphate  (cytosol)
   Genes: WP_071468451.1

57. 5'-nucleotidase (dTMP), EC 3.1.3.89
   DTMP + H2O => Phosphate + Thymidine  (cytosol)
   Genes: WP_084386133.1

58. Thymidine kinase (ATP:thymidine), EC 2.7.1.21
   ATP + Thymidine => ADP + DTMP + H+  (cytosol)
   Genes: WP_071470390.1

59. Uridylate kinase (dUMP), EC 2.7.4.9
   ATP + DUMP <=> ADP + DUDP  (cytosol)
   Genes: WP_071469047.1 or WP_071469097.1

60. Nucleoside-diphosphate kinase (ATP:dUDP), EC 2.7.4.6
   ATP + DUDP <=> ADP + DUTP  (cytosol)
   Genes: WP_071469693.1

61. DUTP diphosphatase, EC 3.6.1.23
   DUTP + H2O => DUMP + H+ + Diphosphate  (cytosol)
   Genes: WP_071470330.1

62. Nucleoside triphosphate pyrophosphorylase (ctp), EC 3.6.1.8
   CTP + H2O => CMP + H+ + Diphosphate  (cytosol)
   Genes: WP_071468451.1 or WP_071469379.1 or WP_084386551.1

63. Ribonucleoside triphosphate reductase  CTP, EC 1.17.4.2
   CTP + Reduced thioredoxin => DCTP + H2O + Oxidized thioredoxin  (cytosol)
   Genes: WP_071468842.1

64. Diguanylate cyclase
   2 GTP => 2 Diphosphate + Cyclic diguanosine monophosphate  (cytosol)
   Genes: WP_071468668.1 or WP_071470033.1 or WP_071470043.1 or WP_071470715.1 or WP_071470720.1 or WP_071471023.1 or WP_084386098.1 or WP_084386537.1

65. GTP amine hydrolysis (spontaneous)
   GTP + H+ + H2O => Ammonium + XTP  (cytosol)
   Genes: none (spontaneous)

66. Nucleoside triphosphate pyrophosphorylase (xtp), EC 3.6.1.66
   H2O + XTP => H+ + Diphosphate + Xanthosine 5'-phosphate  (cytosol)
   Genes: WP_071468077.1

67. Linear diguanylate phosphodiesterase
   H2O + 5-Phosphoguanylyl(3->5)guanosine => 2 GMP + H+  (cytosol)

68. Nucleoside-diphosphate kinase (ATP:GDP), EC 2.7.4.6
   ATP + GDP <=> ADP + GTP  (cytosol)
   Genes: WP_071469693.1

69. Nucleoside-diphosphate kinase (ATP:UDP), EC 2.7.4.6
   ATP + UDP <=> ADP + UTP  (cytosol)
   Genes: WP_071469693.1

70. Nucleoside triphosphate pyrophosphorylase (utp), EC 3.6.1.8
   H2O + UTP => H+ + Diphosphate + UMP  (cytosol)
   Genes: WP_071468451.1

71. Ribonucleoside triphosphate reductase  UTP, EC 1.17.4.2
   Reduced thioredoxin + UTP => DUTP + H2O + Oxidized thioredoxin  (cytosol)
   Genes: WP_071468842.1

72. Nicotinate-nucleotide adenylyltransferase, EC 2.7.7.18
   ATP + H+ + Nicotinate D-ribonucleotide <=> Deamino-NAD+ + Diphosphate  (cytosol)
   Genes: WP_071470699.1

73. 5'-nucleotidase (CMP), EC 3.1.3.91
   CMP + H2O => Cytidine + Phosphate  (cytosol)
   Genes: WP_084386133.1

74. Cytidine deaminase, EC 3.5.4.5
   Cytidine + H+ + H2O => Ammonium + Uridine  (cytosol)
   Genes: WP_084386402.1

75. 5'-nucleotidase (AMP), EC 3.1.3.5
   AMP + H2O => Adenosine + Phosphate  (cytosol)
   Genes: WP_084386133.1

76. Adenosine deaminase, EC 3.5.4.4
   Adenosine + H+ + H2O => Inosine + Ammonium  (cytosol)
   Genes: WP_071470455.1

77. Inosine hydrolase, EC 3.2.2.8
   H2O + Inosine => Hypoxanthine + D-Ribose  (cytosol)
   Genes: WP_071468952.1

78. Adenosine kinase, EC 2.7.1.74
   Adenosine + ATP => ADP + AMP + H+  (cytosol)
   Genes: WP_084386116.1

79. Nucleoside-triphosphatase (GTP), EC 3.6.5.6
   GTP + H2O => GDP + H+ + Phosphate  (cytosol)
   Genes: WP_071471081.1

80. Nucleoside triphosphate pyrophosphorylase (gtp), EC 3.6.1.8
   GTP + H2O => GMP + H+ + Diphosphate  (cytosol)
   Genes: WP_071468451.1 or WP_071469379.1

81. Nucleoside triphosphate pyrophosphorylase (atp), EC 3.6.1.8
   ATP + H2O => AMP + H+ + Diphosphate  (cytosol)
   Genes: WP_071468451.1

82. Ribonucleoside-diphosphate reductase (ADP), EC 1.17.4.1
   ADP + Reduced thioredoxin => DADP + H2O + Oxidized thioredoxin  (cytosol)
   Genes: WP_071468239.1 or WP_071468372.1 or WP_071471049.1

83. Deoxyadenylate kinase, EC 2.7.4.3
   ATP + DAMP <=> ADP + DADP  (cytosol)
   Genes: WP_071470991.1 or WP_084386116.1

84. Nucleoside-diphosphate kinase (ATP:dADP), EC 2.7.4.6
   ATP + DADP <=> ADP + DATP  (cytosol)
   Genes: WP_071469693.1

85. Nucleoside triphosphate pyrophosphorylase (datp), EC 3.6.1.19
   DATP + H2O => DAMP + H+ + Diphosphate  (cytosol)
   Genes: WP_071468451.1

86. 5'-nucleotidase (dAMP), EC 3.1.3.89
   DAMP + H2O => Deoxyadenosine + Phosphate  (cytosol)
   Genes: WP_084386133.1

87. Deoxyadenosine deaminase, EC 3.5.4.4
   Deoxyadenosine + H+ + H2O => Deoxyinosine + Ammonium  (cytosol)
   Genes: WP_071470455.1

88. Ribonucleoside-diphosphate reductase (GDP), EC 1.17.4.1
   GDP + Reduced thioredoxin => DGDP + H2O + Oxidized thioredoxin  (cytosol)
   Genes: WP_071468239.1 or WP_071468372.1 or WP_071471049.1

89. Deoxyguanylate kinase (dGMP:ATP), EC 2.7.4.8
   ATP + DGMP <=> ADP + DGDP  (cytosol)
   Genes: WP_071470772.1

90. Nucleoside-diphosphate kinase (ATP:dGDP), EC 2.7.4.6
   ATP + DGDP <=> ADP + DGTP  (cytosol)
   Genes: WP_071469693.1

91. Nucleoside triphosphate pyrophosphorylase (dgtp), EC 3.6.1.19
   DGTP + H2O => DGMP + H+ + Diphosphate  (cytosol)
   Genes: WP_071468451.1 or WP_071469379.1

92. 5'-nucleotidase (dGMP), EC 3.1.3.89
   DGMP + H2O => Deoxyguanosine + Phosphate  (cytosol)
   Genes: WP_084386133.1

93. Nucleoside triphosphate tripolyhydrolase, EC 3.1.5.1
   DGTP + H2O => Deoxyguanosine + Inorganic triphosphate  (cytosol)
   Genes: WP_071469009.1

94. Ribonucleoside-diphosphate reductase (UDP), EC 1.17.4.1
   Reduced thioredoxin + UDP => DUDP + H2O + Oxidized thioredoxin  (cytosol)
   Genes: WP_071468239.1 or WP_071468372.1 or WP_071471049.1

95. Ribonucleoside triphosphate reductase  ATP, EC 1.17.4.2
   ATP + Reduced thioredoxin => DATP + H2O + Oxidized thioredoxin  (cytosol)
   Genes: WP_071468842.1

96. Ribonucleoside triphosphate reductase  GTP, EC 1.17.4.2
   GTP + Reduced thioredoxin => DGTP + H2O + Oxidized thioredoxin  (cytosol)
   Genes: WP_071468842.1

Genes: WP_084386133.1, WP_071470455.1, WP_071469081.1, WP_084386116.1, WP_071469329.1, WP_071469172.1, WP_071470217.1, WP_071470297.1, WP_084386402.1, WP_071469047.1, WP_071469097.1, WP_071470991.1, WP_071470772.1, WP_071468668.1, WP_071470033.1, WP_071470043.1, WP_071470715.1, WP_071470720.1, WP_071471023.1, WP_084386098.1, WP_084386537.1, WP_071469101.1, WP_071470390.1, WP_071468963.1, WP_071469930.1, WP_071470330.1, WP_071468407.1, WP_071469046.1, WP_071470767.1, WP_071469642.1, WP_071468404.1, WP_071468405.1, WP_071468952.1, WP_071469693.1, WP_071470699.1, WP_071471081.1, WP_071468451.1, WP_071469379.1, WP_071468077.1, WP_084386551.1, WP_071469009.1, WP_071468239.1, WP_071468372.1, WP_071471049.1, WP_071468842.1, WP_071468361.1, WP_071470454.1